Organism: Triticum dicoccoides
Source: MapMan bin assignment (PLAZA 5.0)

Genes assigned to this bin (2):
- TRIDC1AG058070
- TRIDC1BG052930

MapMan bin: Nucleotide metabolism > deoxynucleotides > catabolism > deoxyuridine triphosphatase (DUT)
Identifier: 6.3.3.2
Parent bin: Nucleotide metabolism > deoxynucleotides > catabolism
